MapMan bin: Vesicle trafficking > post-Golgi trafficking > coat protein recruiting > ARF-GTPase
Species: Trifolium pratense
Database: MapMan bin assignment (PLAZA 5.0)
Identifier: 22.3.2.1
Parent bin: Vesicle trafficking > post-Golgi trafficking > coat protein recruiting

Genes assigned to this bin (11):
- TPR.G21088
- TPR.G21094
- TPR.G22815
- TPR.G26865
- TPR.G3041
- TPR.G34271
- TPR.G37912
- TPR.G37947
- TPR.G4080
- TPR.G5350
- TPR.G8715
